Regulon: FANhyb_rscf00000171.1.g00006.1 targets
Species: Fragaria x ananassa
Database: PlantRegMap
Method: promoter scan with the factor's binding motif, no further support

Genes with the motif in their promoter (420):
FANhyb_rscf00000683.1.g00002.1, FANhyb_rscf00001736.1.g00003.1, FANhyb_rscf00000401.1.g00007.1, FANhyb_icon00013984_a.1.g00001.1, FANhyb_rscf00000931.1.g00002.1, FANhyb_rscf00000012.1.g00026.1, FANhyb_rscf00005737.1.g00001.1, FANhyb_rscf00000197.1.g00008.1, FANhyb_rscf00001234.1.g00004.1, FANhyb_rscf00000459.1.g00005.1, FANhyb_rscf00000154.1.g00015.1, FANhyb_rscf00000947.1.g00008.1, FANhyb_rscf00000252.1.g00013.1, FANhyb_rscf00001149.1.g00002.1, FANhyb_icon00000560_a.1.g00002.1, FANhyb_rscf00001077.1.g00002.1, FANhyb_rscf00000637.1.g00003.1, FANhyb_rscf00000081.1.g00019.1, FANhyb_rscf00000287.1.g00003.1, FANhyb_rscf00000274.1.g00002.1, FANhyb_rscf00001321.1.g00001.1, FANhyb_icon00020486_a.1.g00001.1, FANhyb_icon00018237_a.1.g00001.1, FANhyb_rscf00007176.1.g00001.1, FANhyb_rscf00000686.1.g00001.1,
FANhyb_rscf00000970.1.g00005.1, FANhyb_rscf00000024.1.g00018.1, FANhyb_rscf00000001.1.g00048.1, FANhyb_icon00000706_a.1.g00001.1, FANhyb_rscf00000266.1.g00007.1, FANhyb_rscf00000313.1.g00016.1, FANhyb_rscf00000542.1.g00003.1, FANhyb_rscf00002989.1.g00001.1, FANhyb_rscf00005085.1.g00001.1, FANhyb_rscf00000974.1.g00003.1, FANhyb_icon00003816_a.1.g00001.1, FANhyb_rscf00001049.1.g00001.1, FANhyb_rscf00000088.1.g00008.1, FANhyb_rscf00000265.1.g00002.1, FANhyb_rscf00000003.1.g00014.1, FANhyb_icon00021818_a.1.g00001.1, FANhyb_iscf00365749_s.1.g00001.1, FANhyb_rscf00006499.1.g00002.1, FANhyb_rscf00007312.1.g00001.1, FANhyb_rscf00000745.1.g00005.1, FANhyb_rscf00001861.1.g00002.1, FANhyb_rscf00000735.1.g00007.1, FANhyb_rscf00000333.1.g00007.1, FANhyb_rscf00001562.1.g00001.1, FANhyb_rscf00003833.1.g00002.1,
FANhyb_rscf00000241.1.g00012.1, FANhyb_rscf00000354.1.g00007.1, FANhyb_rscf00002083.1.g00001.1, FANhyb_icon00004866_a.1.g00001.1, FANhyb_rscf00000918.1.g00008.1, FANhyb_rscf00007444.1.g00001.1, FANhyb_rscf00001186.1.g00001.1, FANhyb_rscf00002258.1.g00001.1, FANhyb_icon00009571_a.1.g00001.1, FANhyb_rscf00000019.1.g00009.1, FANhyb_rscf00003865.1.g00001.1, FANhyb_rscf00001861.1.g00001.1, FANhyb_rscf00000078.1.g00009.1, FANhyb_icon00007289_a.1.g00001.1, FANhyb_rscf00000103.1.g00008.1, FANhyb_icon00015705_a.1.g00001.1, FANhyb_rscf00001655.1.g00004.1, FANhyb_rscf00000124.1.g00015.1, FANhyb_icon00002492_a.1.g00001.1, FANhyb_rscf00000659.1.g00002.1, FANhyb_rscf00000102.1.g00019.1, FANhyb_rscf00000026.1.g00009.1, FANhyb_icon00006731_a.1.g00001.1, FANhyb_icon00001371_a.1.g00001.1, FANhyb_rscf00000918.1.g00004.1,
FANhyb_rscf00001474.1.g00002.1, FANhyb_rscf00000019.1.g00020.1, FANhyb_rscf00005136.1.g00001.1, FANhyb_rscf00000301.1.g00005.1, FANhyb_rscf00002612.1.g00002.1, FANhyb_rscf00000732.1.g00002.1, FANhyb_rscf00005423.1.g00001.1, FANhyb_rscf00000398.1.g00012.1, FANhyb_rscf00000365.1.g00003.1, FANhyb_rscf00000037.1.g00015.1, FANhyb_icon00000562_a.1.g00001.1, FANhyb_rscf00000053.1.g00003.1, FANhyb_rscf00000354.1.g00009.1, FANhyb_icon00001449_a.1.g00001.1, FANhyb_icon00021778_a.1.g00001.1, FANhyb_rscf00004280.1.g00001.1, FANhyb_rscf00000190.1.g00003.1, FANhyb_icon00025028_a.1.g00001.1, FANhyb_icon00032185_a.1.g00001.1, FANhyb_rscf00000806.1.g00004.1, FANhyb_rscf00004245.1.g00001.1, FANhyb_rscf00002542.1.g00001.1, FANhyb_rscf00003191.1.g00001.1, FANhyb_rscf00003291.1.g00001.1, FANhyb_rscf00000156.1.g00004.1,
FANhyb_rscf00004425.1.g00001.1, FANhyb_rscf00000571.1.g00002.1, FANhyb_rscf00000253.1.g00005.1, FANhyb_rscf00000886.1.g00003.1, FANhyb_rscf00000695.1.g00006.1, FANhyb_rscf00002626.1.g00001.1, FANhyb_icon19544005_s.1.g00001.1, FANhyb_rscf00000148.1.g00006.1, FANhyb_rscf00000246.1.g00009.1, FANhyb_rscf00001116.1.g00003.1, FANhyb_rscf00001559.1.g00002.1, FANhyb_rscf00001534.1.g00001.1, FANhyb_icon00003724_a.1.g00001.1, FANhyb_rscf00000918.1.g00003.1, FANhyb_iscf00114792_s.1.g00001.1, FANhyb_rscf00005701.1.g00001.1, FANhyb_rscf00000225.1.g00002.1, FANhyb_rscf00000137.1.g00002.1, FANhyb_icon00020196_a.1.g00001.1, FANhyb_rscf00001008.1.g00004.1, FANhyb_rscf00000325.1.g00007.1, FANhyb_rscf00003978.1.g00001.1, FANhyb_rscf00000293.1.g00004.1, FANhyb_rscf00000503.1.g00002.1, FANhyb_rscf00000928.1.g00001.1,
FANhyb_icon00026883_a.1.g00001.1, FANhyb_rscf00001153.1.g00003.1, FANhyb_rscf00000142.1.g00017.1, FANhyb_rscf00000301.1.g00004.1, FANhyb_icon00007456_a.1.g00001.1, FANhyb_rscf00000077.1.g00013.1, FANhyb_rscf00003971.1.g00001.1, FANhyb_rscf00000330.1.g00011.1, FANhyb_rscf00000089.1.g00018.1, FANhyb_rscf00000071.1.g00007.1, FANhyb_rscf00000078.1.g00010.1, FANhyb_rscf00000510.1.g00001.1, FANhyb_rscf00005850.1.g00001.1, FANhyb_icon00043975_a.1.g00001.1, FANhyb_icon00006641_a.1.g00001.1, FANhyb_rscf00000780.1.g00003.1, FANhyb_icon00006352_a.1.g00001.1, FANhyb_rscf00000149.1.g00010.1, FANhyb_icon00040853_a.1.g00001.1, FANhyb_rscf00001857.1.g00001.1, FANhyb_rscf00001175.1.g00002.1, FANhyb_icon00043086_a.1.g00001.1, FANhyb_icon00004276_a.1.g00001.1, FANhyb_icon00003723_a.1.g00001.1, FANhyb_rscf00004971.1.g00002.1,
FANhyb_rscf00005386.1.g00001.1, FANhyb_rscf00005525.1.g00002.1, FANhyb_rscf00000510.1.g00002.1, FANhyb_rscf00000311.1.g00007.1, FANhyb_icon00000178_a.1.g00001.1, FANhyb_icon00000801_a.1.g00001.1, FANhyb_rscf00000019.1.g00026.1, FANhyb_rscf00001638.1.g00004.1, FANhyb_icon00007086_a.1.g00001.1, FANhyb_rscf00000373.1.g00005.1, FANhyb_rscf00001752.1.g00002.1, FANhyb_rscf00000019.1.g00021.1, FANhyb_icon00000463_a.1.g00001.1, FANhyb_icon18756109_o.1.g00001.1, FANhyb_rscf00000678.1.g00005.1, FANhyb_rscf00000673.1.g00004.1, FANhyb_icon00023407_a.1.g00001.1, FANhyb_rscf00000559.1.g00007.1, FANhyb_rscf00000969.1.g00002.1, FANhyb_rscf00000888.1.g00004.1, FANhyb_rscf00000032.1.g00020.1, FANhyb_icon00014519_a.1.g00001.1, FANhyb_rscf00006367.1.g00001.1, FANhyb_rscf00000060.1.g00002.1, FANhyb_rscf00002596.1.g00001.1,
FANhyb_rscf00005826.1.g00001.1, FANhyb_rscf00002683.1.g00001.1, FANhyb_icon00015668_a.1.g00001.1, FANhyb_rscf00003357.1.g00001.1, FANhyb_icon00014124_a.1.g00001.1, FANhyb_icon00050307_a.1.g00001.1, FANhyb_rscf00004862.1.g00001.1, FANhyb_rscf00000364.1.g00007.1, FANhyb_rscf00006119.1.g00001.1, FANhyb_rscf00000034.1.g00010.1, FANhyb_rscf00000568.1.g00004.1, FANhyb_rscf00000930.1.g00004.1, FANhyb_icon00043510_a.1.g00001.1, FANhyb_rscf00000164.1.g00002.1, FANhyb_rscf00001615.1.g00001.1, FANhyb_rscf00002477.1.g00003.1, FANhyb_icon00000596_a.1.g00001.1, FANhyb_rscf00002375.1.g00001.1, FANhyb_iscf00320893_s.1.g00001.1, FANhyb_rscf00000554.1.g00005.1, FANhyb_icon00040487_a.1.g00001.1, FANhyb_icon00030874_a.1.g00001.1, FANhyb_rscf00004665.1.g00001.1, FANhyb_rscf00000229.1.g00004.1, FANhyb_icon00026278_a.1.g00001.1,
FANhyb_rscf00001320.1.g00002.1, FANhyb_rscf00000218.1.g00002.1, FANhyb_rscf00004276.1.g00001.1, FANhyb_rscf00000749.1.g00004.1, FANhyb_icon00052855_a.1.g00001.1, FANhyb_rscf00000036.1.g00013.1, FANhyb_rscf00000713.1.g00002.1, FANhyb_rscf00000042.1.g00006.1, FANhyb_rscf00000024.1.g00028.1, FANhyb_rscf00000019.1.g00019.1, FANhyb_icon00002017_a.1.g00001.1, FANhyb_rscf00000542.1.g00002.1, FANhyb_rscf00000194.1.g00014.1, FANhyb_icon00017164_a.1.g00001.1, FANhyb_rscf00000660.1.g00006.1, FANhyb_rscf00001327.1.g00002.1, FANhyb_rscf00000362.1.g00005.1, FANhyb_rscf00000157.1.g00011.1, FANhyb_rscf00000121.1.g00005.1, FANhyb_rscf00000469.1.g00002.1, FANhyb_rscf00001247.1.g00002.1, FANhyb_rscf00001416.1.g00002.1, FANhyb_rscf00006403.1.g00001.1, FANhyb_icon00004717_a.1.g00001.1, FANhyb_rscf00001509.1.g00004.1,
FANhyb_rscf00000105.1.g00017.1, FANhyb_rscf00000204.1.g00007.1, FANhyb_icon00016969_a.1.g00001.1, FANhyb_rscf00005989.1.g00001.1, FANhyb_icon00000162_a.1.g00001.1, FANhyb_rscf00000733.1.g00002.1, FANhyb_rscf00004020.1.g00001.1, FANhyb_rscf00000103.1.g00009.1, FANhyb_rscf00001626.1.g00005.1, FANhyb_rscf00000915.1.g00002.1, FANhyb_rscf00002145.1.g00001.1, FANhyb_rscf00005854.1.g00001.1, FANhyb_rscf00001501.1.g00002.1, FANhyb_rscf00000177.1.g00001.1, FANhyb_rscf00001402.1.g00001.1, FANhyb_rscf00000390.1.g00009.1, FANhyb_icon00013881_a.1.g00001.1, FANhyb_icon00000125_a.1.g00002.1, FANhyb_icon00018133_a.1.g00001.1, FANhyb_rscf00002149.1.g00001.1, FANhyb_rscf00003197.1.g00001.1, FANhyb_rscf00001410.1.g00006.1, FANhyb_rscf00002138.1.g00002.1, FANhyb_icon00001662_a.1.g00001.1, FANhyb_rscf00000261.1.g00013.1,
FANhyb_icon00002869_a.1.g00001.1, FANhyb_rscf00000212.1.g00019.1, FANhyb_rscf00003059.1.g00001.1, FANhyb_icon00000019_a.1.g00001.1, FANhyb_icon00035925_a.1.g00001.1, FANhyb_icon20406031_s.1.g00001.1, FANhyb_icon00030645_a.1.g00001.1, FANhyb_rscf00000044.1.g00001.1, FANhyb_rscf00001201.1.g00002.1, FANhyb_icon00001055_a.1.g00001.1, FANhyb_rscf00000080.1.g00013.1, FANhyb_rscf00000713.1.g00006.1, FANhyb_icon19215787_s.1.g00001.1, FANhyb_icon00035156_a.1.g00001.1, FANhyb_rscf00000227.1.g00010.1, FANhyb_icon00017247_a.1.g00001.1, FANhyb_rscf00004713.1.g00001.1, FANhyb_rscf00000256.1.g00008.1, FANhyb_rscf00002111.1.g00001.1, FANhyb_icon00001211_a.1.g00001.1, FANhyb_rscf00004971.1.g00001.1, FANhyb_icon00012270_a.1.g00001.1, FANhyb_rscf00000229.1.g00002.1, FANhyb_rscf00001039.1.g00003.1, FANhyb_rscf00002168.1.g00002.1,
FANhyb_rscf00000888.1.g00005.1, FANhyb_rscf00000166.1.g00001.1, FANhyb_rscf00001200.1.g00005.1, FANhyb_icon00014805_a.1.g00001.1, FANhyb_icon00041565_a.1.g00001.1, FANhyb_rscf00000184.1.g00004.1, FANhyb_rscf00000687.1.g00003.1, FANhyb_icon00008590_a.1.g00001.1, FANhyb_rscf00000279.1.g00007.1, FANhyb_rscf00000096.1.g00017.1, FANhyb_rscf00006510.1.g00001.1, FANhyb_rscf00000438.1.g00005.1, FANhyb_rscf00000807.1.g00004.1, FANhyb_rscf00001109.1.g00005.1, FANhyb_rscf00001071.1.g00002.1, FANhyb_rscf00004175.1.g00001.1, FANhyb_icon00020203_a.1.g00001.1, FANhyb_rscf00000161.1.g00013.1, FANhyb_rscf00002499.1.g00001.1, FANhyb_rscf00000214.1.g00007.1, FANhyb_rscf00001568.1.g00001.1, FANhyb_rscf00000779.1.g00003.1, FANhyb_icon20674980_s.1.g00001.1, FANhyb_icon00013964_a.1.g00001.1, FANhyb_icon00006006_a.1.g00001.1,
FANhyb_rscf00002822.1.g00001.1, FANhyb_icon00020465_a.1.g00001.1, FANhyb_rscf00000052.1.g00010.1, FANhyb_rscf00000022.1.g00016.1, FANhyb_rscf00000826.1.g00003.1, FANhyb_icon00003041_a.1.g00001.1, FANhyb_rscf00001342.1.g00001.1, FANhyb_icon00008978_a.1.g00001.1, FANhyb_rscf00000081.1.g00003.1, FANhyb_rscf00000717.1.g00001.1, FANhyb_rscf00000955.1.g00002.1, FANhyb_rscf00004296.1.g00002.1, FANhyb_rscf00000098.1.g00023.1, FANhyb_rscf00005181.1.g00001.1, FANhyb_rscf00000248.1.g00011.1, FANhyb_rscf00000157.1.g00010.1, FANhyb_icon00020907_a.1.g00001.1, FANhyb_rscf00006029.1.g00001.1, FANhyb_rscf00006169.1.g00001.1, FANhyb_rscf00002550.1.g00001.1, FANhyb_rscf00000002.1.g00053.1, FANhyb_rscf00001061.1.g00004.1, FANhyb_icon00010818_a.1.g00001.1, FANhyb_rscf00005104.1.g00001.1, FANhyb_rscf00000148.1.g00001.1,
FANhyb_rscf00000032.1.g00013.1, FANhyb_icon00002030_a.1.g00001.1, FANhyb_icon00015384_a.1.g00001.1, FANhyb_rscf00004296.1.g00001.1, FANhyb_rscf00001071.1.g00001.1, FANhyb_rscf00007205.1.g00002.1, FANhyb_icon00033827_a.1.g00001.1, FANhyb_rscf00001700.1.g00001.1, FANhyb_rscf00000107.1.g00006.1, FANhyb_rscf00005517.1.g00001.1, FANhyb_rscf00004577.1.g00001.1, FANhyb_icon00005085_a.1.g00001.1, FANhyb_rscf00000519.1.g00006.1, FANhyb_icon00000220_a.1.g00001.1, FANhyb_rscf00006777.1.g00001.1, FANhyb_rscf00000105.1.g00012.1, FANhyb_icon00028659_a.1.g00001.1, FANhyb_rscf00001283.1.g00003.1, FANhyb_rscf00000019.1.g00025.1, FANhyb_rscf00003058.1.g00001.1, FANhyb_rscf00005947.1.g00001.1, FANhyb_rscf00002335.1.g00001.1, FANhyb_icon00009214_a.1.g00001.1, FANhyb_icon15618118_r.1.g00001.1, FANhyb_rscf00005173.1.g00001.1,
FANhyb_rscf00000379.1.g00005.1, FANhyb_rscf00004095.1.g00001.1, FANhyb_rscf00000005.1.g00010.1, FANhyb_rscf00001592.1.g00002.1, FANhyb_icon00009340_a.1.g00001.1, FANhyb_icon00021405_a.1.g00001.1, FANhyb_rscf00000039.1.g00007.1, FANhyb_rscf00000036.1.g00020.1, FANhyb_rscf00003112.1.g00001.1, FANhyb_icon00002193_a.1.g00001.1, FANhyb_rscf00000142.1.g00018.1, FANhyb_rscf00001553.1.g00002.1, FANhyb_icon00007879_a.1.g00001.1, FANhyb_rscf00000157.1.g00014.1, FANhyb_rscf00000591.1.g00004.1, FANhyb_rscf00000108.1.g00011.1, FANhyb_rscf00000497.1.g00004.1, FANhyb_icon20653666_s.1.g00001.1, FANhyb_rscf00000707.1.g00001.1, FANhyb_icon00033421_a.1.g00001.1, FANhyb_rscf00000213.1.g00003.1, FANhyb_rscf00000044.1.g00017.1, FANhyb_rscf00000098.1.g00024.1, FANhyb_rscf00002010.1.g00003.1, FANhyb_rscf00002809.1.g00001.1,
FANhyb_rscf00006375.1.g00001.1, FANhyb_icon00003336_a.1.g00001.1, FANhyb_icon00018002_a.1.g00001.1, FANhyb_icon00021258_a.1.g00001.1, FANhyb_rscf00000645.1.g00005.1, FANhyb_rscf00001426.1.g00002.1, FANhyb_rscf00000193.1.g00012.1, FANhyb_rscf00003890.1.g00001.1, FANhyb_icon00023407_a.1.g00002.1, FANhyb_icon00019810_a.1.g00001.1, FANhyb_icon20059295_s.1.g00001.1, FANhyb_rscf00000386.1.g00007.1, FANhyb_icon00018773_a.1.g00001.1, FANhyb_rscf00003815.1.g00002.1, FANhyb_rscf00001296.1.g00003.1, FANhyb_rscf00000396.1.g00004.1, FANhyb_rscf00001128.1.g00004.1, FANhyb_icon00001048_a.1.g00001.1, FANhyb_rscf00000895.1.g00002.1, FANhyb_rscf00001527.1.g00002.1, FANhyb_rscf00000323.1.g00002.1, FANhyb_rscf00000906.1.g00003.1, FANhyb_rscf00002596.1.g00002.1, FANhyb_icon00001292_a.1.g00001.1, FANhyb_rscf00006954.1.g00001.1,
FANhyb_rscf00004766.1.g00001.1, FANhyb_rscf00000770.1.g00004.1, FANhyb_icon00001532_a.1.g00001.1, FANhyb_rscf00003401.1.g00002.1, FANhyb_rscf00000464.1.g00010.1, FANhyb_rscf00000014.1.g00034.1, FANhyb_rscf00000166.1.g00003.1, FANhyb_rscf00004703.1.g00001.1, FANhyb_rscf00001458.1.g00002.1, FANhyb_rscf00001402.1.g00002.1, FANhyb_icon00040274_a.1.g00001.1, FANhyb_rscf00000014.1.g00020.1, FANhyb_rscf00000858.1.g00008.1, FANhyb_rscf00000062.1.g00020.1, FANhyb_icon00009626_a.1.g00001.1, FANhyb_icon00000292_a.1.g00001.1, FANhyb_rscf00000523.1.g00009.1, FANhyb_rscf00000280.1.g00010.1, FANhyb_rscf00001219.1.g00010.1, FANhyb_rscf00000464.1.g00011.1
